Adenosylcobalamin biosynthesis in Halomonas korlensis

Class: Cofactor biosynthesis. Proteins placed by automatic annotation (unreviewed entries).

Sub-pathway: adenosylcobalamin from cob(II)yrinate a,c-diamide
Step 2 of 7: corrinoid adenosyltransferase (EC 2.5.1.17). Genes: SAMN04487955_10587 (A0A1I7HTF4)
  2 cob(II)yrinate a,c diamide + reduced [electron-transfer flavoprotein] + 2 ATP = 2 adenosylcob(III)yrinate a,c-diamide + 2 triphosphate + oxidized [electron-transfer flavoprotein] + 3 H(+) [RHEA:11528]
  2 cob(II)alamin + reduced [electron-transfer flavoprotein] + 2 ATP = 2 adenosylcob(III)alamin + 2 triphosphate + oxidized [electron-transfer flavoprotein] + 3 H(+) [RHEA:28671]
Step 2 of 7: corrinoid adenosyltransferase (EC 2.5.1.17). Genes: SAMN04487955_111113 (A0A1I7JNM6)
  2 cob(II)alamin + reduced [electron-transfer flavoprotein] + 2 ATP = 2 adenosylcob(III)alamin + 2 triphosphate + oxidized [electron-transfer flavoprotein] + 3 H(+) [RHEA:28671]
  2 cob(II)yrinate a,c diamide + reduced [electron-transfer flavoprotein] + 2 ATP = 2 adenosylcob(III)yrinate a,c-diamide + 2 triphosphate + oxidized [electron-transfer flavoprotein] + 3 H(+) [RHEA:11528]
Step 5 of 7: adenosylcobinamide-phosphate guanylyltransferase (EC 2.7.7.62); adenosylcobinamide kinase (EC 2.7.1.156). Genes: SAMN04487955_111104 (A0A1I7JND0), SAMN04487955_111107 (A0A1I7JNF4)
  adenosylcob(III)inamide phosphate + GTP + H(+) = adenosylcob(III)inamide-GDP + diphosphate [RHEA:22712]
  adenosylcob(III)inamide + ATP = adenosylcob(III)inamide phosphate + ADP + H(+) [RHEA:15769]
  adenosylcob(III)inamide + GTP = adenosylcob(III)inamide phosphate + GDP + H(+) [RHEA:15765]
Step 7 of 7: adenosylcobinamide-GDP ribazoletransferase (EC 2.7.8.26). Genes: cobS (SAMN04487955_111105, A0A1I7JNG9)
  alpha-ribazole + adenosylcob(III)inamide-GDP = adenosylcob(III)alamin + GMP + H(+) [RHEA:16049]
  alpha-ribazole 5'-phosphate + adenosylcob(III)inamide-GDP = adenosylcob(III)alamin 5'-phosphate + GMP + H(+) [RHEA:23560]

Not placed at a step:
Member: threonine-phosphate decarboxylase (EC 4.1.1.81). Genes: SAMN04487955_111103 (A0A1I7JNE8)
  O-phospho-L-threonine + H(+) = (R)-1-aminopropan-2-yl phosphate + CO2 [RHEA:11492]
Other members. Genes: cobD (SAMN04487955_111102, A0A1I7JNB0), cobQ (SAMN04487955_111114, A0A1I7JNP1)
